L-histidine biosynthesis in Adhaeribacter swui

Class: Amino-acid biosynthesis. Proteins placed by automatic annotation (unreviewed entries).

Sub-pathway: L-histidine from 5-phospho-alpha-D-ribose 1-diphosphate
Step 1 of 9: ATP phosphoribosyltransferase (EC 2.4.2.17). Genes: hisG (HUW51_20995, A0A7G7GD39)
  1-(5-phospho-beta-D-ribosyl)-ATP + diphosphate = 5-phospho-alpha-D-ribose 1-diphosphate + ATP [RHEA:18473]
Step 3 of 9: phosphoribosyl-AMP cyclohydrolase (EC 3.5.4.19); phosphoribosyl-ATP diphosphatase (EC 3.6.1.31). Genes: hisI (HUW51_21030, A0A7G7GD46)
  1-(5-phospho-beta-D-ribosyl)-5'-AMP + H2O = 1-(5-phospho-beta-D-ribosyl)-5-[(5-phospho-beta-D-ribosylamino)methylideneamino]imidazole-4-carboxamide [RHEA:20049]
  1-(5-phospho-beta-D-ribosyl)-ATP + H2O = 1-(5-phospho-beta-D-ribosyl)-5'-AMP + diphosphate + H(+) [RHEA:22828]
Step 4 of 9: 1-(5-phosphoribosyl)-5-[(5-phosphoribosylamino)methylideneamino]imidazole-4-carboxamide isomerase (EC 5.3.1.16). Genes: hisA (HUW51_21020, A0A7G7GD44)
  1-(5-phospho-beta-D-ribosyl)-5-[(5-phospho-beta-D-ribosylamino)methylideneamino]imidazole-4-carboxamide = 5-[(5-phospho-1-deoxy-D-ribulos-1-ylimino)methylamino]-1-(5-phospho-beta-D-ribosyl)imidazole-4-carboxamide [RHEA:15469]
Step 5 of 9: imidazole glycerol-phosphate synthase (EC 4.3.2.10). Genes: hisF (HUW51_21025, A0A7G7GD45)
  5-[(5-phospho-1-deoxy-D-ribulos-1-ylimino)methylamino]-1-(5-phospho-beta-D-ribosyl)imidazole-4-carboxamide + L-glutamine = D-erythro-1-(imidazol-4-yl)glycerol 3-phosphate + 5-amino-1-(5-phospho-beta-D-ribosyl)imidazole-4-carboxamide + L-glutamate + H(+) [RHEA:24793]
Step 5 of 9: imidazole glycerol-phosphate synthase (EC 4.3.2.10); glutaminase (EC 3.5.1.2). Genes: hisH (HUW51_21015, A0A7G7GD43)
  5-[(5-phospho-1-deoxy-D-ribulos-1-ylimino)methylamino]-1-(5-phospho-beta-D-ribosyl)imidazole-4-carboxamide + L-glutamine = D-erythro-1-(imidazol-4-yl)glycerol 3-phosphate + 5-amino-1-(5-phospho-beta-D-ribosyl)imidazole-4-carboxamide + L-glutamate + H(+) [RHEA:24793]
  L-glutamine + H2O = L-glutamate + NH4(+) [RHEA:15889]
Step 6 of 9: imidazoleglycerol-phosphate dehydratase (EC 4.2.1.19); histidinol-phosphatase (EC 3.1.3.15). Genes: hisB (HUW51_21010, A0A7G7GD42)
  D-erythro-1-(imidazol-4-yl)glycerol 3-phosphate = 3-(imidazol-4-yl)-2-oxopropyl phosphate + H2O [RHEA:11040]
  L-histidinol phosphate + H2O = L-histidinol + phosphate [RHEA:14465]
Step 7 of 9: histidinol-phosphate transaminase (EC 2.6.1.9). Genes: hisC (HUW51_21005, A0A7G7GD41)
  L-histidinol phosphate + 2-oxoglutarate = 3-(imidazol-4-yl)-2-oxopropyl phosphate + L-glutamate [RHEA:23744]
Step 9 of 9: histidinol dehydrogenase (EC 1.1.1.23). Genes: hisD (HUW51_21000, A0A7G7GD40)
  L-histidinol + 2 NAD(+) + H2O = L-histidine + 2 NADH + 3 H(+) [RHEA:20641]
